Organism: Billgrantia pellis. Proteins placed by automatic annotation (unreviewed entries).

Sub-pathway: 7,8-diaminononanoate from 8-amino-7-oxononanoate (SAM route)
Step 1 of 1: adenosylmethionine--8-amino-7-oxononanoate transaminase (EC 2.6.1.62). Genes: bioA (F0A17_01015, A0A7V7G5W0)
  (8S)-8-amino-7-oxononanoate + S-adenosyl-L-methionine = S-adenosyl-4-methylsulfanyl-2-oxobutanoate + (7R,8S)-7,8-diammoniononanoate [RHEA:16861]

Sub-pathway: biotin from 7,8-diaminononanoate
Step 1 of 2: dethiobiotin synthase (EC 6.3.3.3). Genes: bioD (F0A17_01025, A0A7V7G2C6)
  (7R,8S)-7,8-diammoniononanoate + CO2 + ATP = (4R,5S)-dethiobiotin + ADP + phosphate + 3 H(+) [RHEA:15805]
Step 2 of 2: biotin synthase (EC 2.8.1.6). Genes: bioB (F0A17_01045, A0A7V7G3P1)
  (4R,5S)-dethiobiotin + (sulfur carrier)-SH + 2 reduced [2Fe-2S]-[ferredoxin] + 2 S-adenosyl-L-methionine = (sulfur carrier)-H + biotin + 2 5'-deoxyadenosine + 2 L-methionine + 2 oxidized [2Fe-2S]-[ferredoxin] [RHEA:22060]

Not placed at a step:
Member: malonyl-[acyl-carrier protein] O-methyltransferase (EC 2.1.1.197). Genes: bioC (F0A17_01030, A0A7V7G2C2)
  malonyl-[ACP] + S-adenosyl-L-methionine = malonyl-[ACP] methyl ester + S-adenosyl-L-homocysteine [RHEA:17105]
Member: 8-amino-7-oxononanoate synthase (EC 2.3.1.47). Genes: bioF (F0A17_01040, A0A7V7G2Q7)
  6-carboxyhexanoyl-[ACP] + L-alanine + H(+) = (8S)-8-amino-7-oxononanoate + holo-[ACP] + CO2 [RHEA:42288]

Pathway: biotin biosynthesis (cofactor biosynthesis) in Billgrantia pellis.
